# INO80 family mediated chromatin remodeling pathway

Organism: Heterocephalus glaber
Source: Rat Genome Database Pathway Ontology annotations
Evidence codes: ISO sequence orthology

The INO80 (inositol requiring 80) family of remodelers has been initially purified from Saccharomyces cerevisiae. It promotes transcriptional activation and DNA repair.

Genes annotated directly (33):
- Actb (actin beta): ISO PMID:21502417
- Actl6a (actin like 6A): ISO PMID:21502417
- Actr5 (actin related protein 5): ISO PMID:21502417
- Actr6 (actin related protein 6): ISO PMID:21502417
- Actr8 (actin related protein 8): ISO PMID:21502417
- Brd8 (bromodomain containing 8): ISO PMID:21502417
- Dmap1 (DNA methyltransferase 1 associated protein 1): ISO PMID:21502417
- Ep400 (E1A binding protein p400): ISO PMID:21502417
- Epc1 (enhancer of polycomb 1): ISO PMID:21502417
- Epc2 (enhancer of polycomb 2): ISO PMID:21502417
- Ing3 (inhibitor of growth family member 3): ISO PMID:21502417
- Ino80 (INO80 complex ATPase subunit): ISO PMID:21502417
- Ino80b (INO80 complex subunit B): ISO PMID:21502417
- Ino80c (INO80 complex subunit C): ISO PMID:21502417
- Ino80d (INO80 complex subunit D): ISO PMID:21502417
- Ino80e (INO80 complex subunit E): ISO PMID:21502417
- Kat5 (lysine acetyltransferase 5): ISO PMID:21502417
- Mcrs1 (microspherule protein 1): ISO PMID:21502417
- Meaf6 (MYST/Esa1 associated factor 6): ISO PMID:21502417
- Morf4l1 (mortality factor 4 like 1): ISO PMID:21502417
- Morf4l2 (mortality factor 4 like 2): ISO PMID:21502417
- Mrgbp (MRG domain binding protein): ISO PMID:21502417
- Nfrkb (nuclear factor related to kappaB binding protein): ISO PMID:21502417
- Ruvbl1 (RuvB like AAA ATPase 1): ISO PMID:21502417
- Ruvbl2 (RuvB like AAA ATPase 2): ISO PMID:21502417
- Srcap (Snf2 related CREBBP activator protein): ISO PMID:21502417
- Tfpt (TCF3 fusion partner): ISO PMID:21502417
- Trrap (transformation/transcription domain associated protein): ISO PMID:21502417
- Uchl5 (ubiquitin C-terminal hydrolase L5): ISO PMID:21502417
- Vps72 (vacuolar protein sorting 72 homolog): ISO PMID:21502417
- Yeats4 (YEATS domain containing 4): ISO PMID:21502417
- Yy1 (YY1 transcription factor): ISO PMID:21502417
- Znhit1 (zinc finger HIT-type containing 1): ISO PMID:21502417

Identifier: PW:0001408
Parent terms: is a chromatin remodeling pathway
